# Photosynthesis > CAM/C4 photosynthesis > phosphoenolpyruvate (PEP) carboxylase activity > PEP carboxylase regulatory kinase (PPCK)

Organism: Oryza alta
Source: MapMan bin assignment (PLAZA 5.0)

Genes assigned to this bin (5):
- GWHGAZTO019586
- GWHGAZTO021345
- GWHGAZTO030492
- GWHGAZTO071258
- GWHGAZTO072954

Identifier: 1.4.1.2
Parent bin: Photosynthesis > CAM/C4 photosynthesis > phosphoenolpyruvate (PEP) carboxylase activity
